Pathway: Aminoacyl-tRNA biosynthesis - Haloferax gibbonsii
KEGG pathway hgi00970
Organism: Haloferax gibbonsii (Prokaryotes > Archaea > Methanobacteriota > Haloferax)
Genes are placed on KEGG's reference pathway by orthology. The organism may not use every step.
Only part of this genome's gene assignments is listed here.
Class: Genetic Information Processing > Translation

[Reactions]
- L-Tyrosine => L-Tyrosyl-tRNA(Tyr). ATP + L-Tyrosine + tRNA(Tyr) <=> AMP + Diphosphate + L-Tyrosyl-tRNA(Tyr) (R02918, EC 6.1.1.1). Catalysed by tyrosyl-tRNA synthetase: ABY42_00685.
- L-Alanine => L-Alanyl-tRNA. ATP + L-Alanine + tRNA(Ala) <=> AMP + Diphosphate + L-Alanyl-tRNA (R03038, EC 6.1.1.7). Catalysed by alanyl-tRNA synthetase: alaS (ABY42_00980), ABY42_13615.
- L-Arginine => L-Arginyl-tRNA(Arg). ATP + L-Arginine + tRNA(Arg) <=> AMP + Diphosphate + L-Arginyl-tRNA(Arg) (R03646, EC 6.1.1.19). Catalysed by arginyl-tRNA synthetase: ABY42_01460.
- L-Aspartate => L-Aspartyl-tRNA(Asn). ATP + L-Aspartate + tRNA(Asn) <=> AMP + Diphosphate + L-Aspartyl-tRNA(Asn) (R03647, EC 6.1.1.23). Catalysed by nondiscriminating aspartyl-tRNA synthetase: aspC (ABY42_03225).
- L-Asparaginyl-tRNA(Asn) => L-Aspartyl-tRNA(Asn). L-Asparaginyl-tRNA(Asn) + L-Glutamate + Orthophosphate + ADP <=> L-Aspartyl-tRNA(Asn) + L-Glutamine + ATP + H2O (R04212, EC 6.3.5.6). Catalysed by aspartyl-tRNA(Asn)/glutamyl-tRNA(Gln) amidotransferase subunit A: gatA (ABY42_05100); aspartyl-tRNA(Asn)/glutamyl-tRNA(Gln) amidotransferase subunit B: ABY42_03260; aspartyl-tRNA(Asn)/glutamyl-tRNA(Gln) amidotransferase subunit C: ABY42_05095.
- L-Cysteine => L-Cysteinyl-tRNA(Cys). ATP + L-Cysteine + tRNA(Cys) <=> AMP + Diphosphate + L-Cysteinyl-tRNA(Cys) (R03650, EC 6.1.1.16). Catalysed by cysteinyl-tRNA synthetase: ABY42_05485.
- Glutaminyl-tRNA => L-Glutamyl-tRNA(Gln). Glutaminyl-tRNA + L-Glutamate + Orthophosphate + ADP <=> L-Glutamyl-tRNA(Gln) + L-Glutamine + ATP + H2O (R03905, EC 6.3.5.7). Catalysed by aspartyl-tRNA(Asn)/glutamyl-tRNA(Gln) amidotransferase subunit A: gatA; aspartyl-tRNA(Asn)/glutamyl-tRNA(Gln) amidotransferase subunit B: ABY42_03260; aspartyl-tRNA(Asn)/glutamyl-tRNA(Gln) amidotransferase subunit C: ABY42_05095; glutamyl-tRNA(Gln) amidotransferase subunit E: ABY42_14450; glutamyl-tRNA(Gln) amidotransferase subunit D: ABY42_12570.
- Glycine => Glycyl-tRNA(Gly). ATP + Glycine + tRNA(Gly) <=> AMP + Diphosphate + Glycyl-tRNA(Gly) (R03654, EC 6.1.1.14). Catalysed by glycyl-tRNA synthetase: ABY42_00255.
- L-Histidine => L-Histidyl-tRNA(His). ATP + L-Histidine + tRNA(His) <=> AMP + Diphosphate + L-Histidyl-tRNA(His) (R03655, EC 6.1.1.21). Catalysed by histidyl-tRNA synthetase: ABY42_08965.
- L-Isoleucine => L-Isoleucyl-tRNA(Ile). ATP + L-Isoleucine + tRNA(Ile) <=> AMP + Diphosphate + L-Isoleucyl-tRNA(Ile) (R03656, EC 6.1.1.5). Catalysed by isoleucyl-tRNA synthetase: ABY42_07520.
- L-Leucine => L-Leucyl-tRNA. ATP + L-Leucine + tRNA(Leu) <=> AMP + Diphosphate + L-Leucyl-tRNA (R03657, EC 6.1.1.4). Catalysed by leucyl-tRNA synthetase: ABY42_02080.
- L-Lysine => L-Lysyl-tRNA. ATP + L-Lysine + tRNA(Lys) <=> AMP + Diphosphate + L-Lysyl-tRNA (R03658, EC 6.1.1.6). Catalysed by lysyl-tRNA synthetase, class I: ABY42_09025.
- L-Methionine => L-Methionyl-tRNA. ATP + L-Methionine + tRNA(Met) <=> AMP + Diphosphate + L-Methionyl-tRNA (R03659, EC 6.1.1.10). Catalysed by methionyl-tRNA synthetase: ABY42_03865.
- L-Phenylalanine => L-Phenylalanyl-tRNA(Phe). ATP + L-Phenylalanine + tRNA(Phe) <=> AMP + Diphosphate + L-Phenylalanyl-tRNA(Phe) (R03660, EC 6.1.1.20). Catalysed by phenylalanyl-tRNA synthetase alpha chain: ABY42_14690; phenylalanyl-tRNA synthetase beta chain: ABY42_14685.
- L-Proline => L-Prolyl-tRNA(Pro). ATP + L-Proline + tRNA(Pro) <=> AMP + Diphosphate + L-Prolyl-tRNA(Pro) (R03661, EC 6.1.1.15). Catalysed by prolyl-tRNA synthetase: ABY42_04185.
- L-Serine => L-Seryl-tRNA(Ser). ATP + L-Serine + tRNA(Ser) <=> AMP + Diphosphate + L-Seryl-tRNA(Ser) (R03662, EC 6.1.1.11). Catalysed by seryl-tRNA synthetase: ABY42_09305.
- L-Threonine => L-Threonyl-tRNA(Thr). ATP + L-Threonine + tRNA(Thr) <=> AMP + Diphosphate + L-Threonyl-tRNA(Thr) (R03663, EC 6.1.1.3). Catalysed by threonyl-tRNA synthetase: ABY42_08225.
- L-Tryptophan => L-Tryptophanyl-tRNA(Trp). ATP + L-Tryptophan + tRNA(Trp) <=> AMP + Diphosphate + L-Tryptophanyl-tRNA(Trp) (R03664, EC 6.1.1.2). Catalysed by tryptophanyl-tRNA synthetase: ABY42_14710.
- L-Valine => L-Valyl-tRNA(Val). ATP + L-Valine + tRNA(Val) <=> AMP + Diphosphate + L-Valyl-tRNA(Val) (R03665, EC 6.1.1.9). Catalysed by valyl-tRNA synthetase: ABY42_14675.
- L-Aspartate => L-Aspartyl-tRNA(Asp). tRNA(Asp) + L-Aspartate + ATP <=> L-Aspartyl-tRNA(Asp) + Diphosphate + AMP (R05577, EC 6.1.1.23). Catalysed by nondiscriminating aspartyl-tRNA synthetase: aspC.
- L-Glutamate => L-Glutamyl-tRNA(Glu). tRNA(Glu) + L-Glutamate + ATP <=> L-Glutamyl-tRNA(Glu) + Diphosphate + AMP (R05578, EC 6.1.1.17). Catalysed by glutamyl-tRNA synthetase: ABY42_13655.
- L-Serine => L-Seryl-tRNA(Sec). ATP + L-Serine + tRNA(Sec) <=> AMP + Diphosphate + L-Seryl-tRNA(Sec) (R08218, EC 6.1.1.11). Catalysed by seryl-tRNA synthetase: ABY42_09305.

[Other genes on the map]
- ABY42_02420: tRNA-Arg [K14219]
- ABY42_08470: tRNA-Cys [K14222]
- ABY42_02310: tRNA-Phe [K14231]
- ABY42_02720: tRNA-Tyr [K14236]
